Chromatin organisation > nucleosome remodeling > SWR1 chromatin remodeling complex > SWR1/NuA4-complexes shared module > component YAF9
Triticum dicoccoides, MapMan bin assignment (PLAZA 5.0)

Identifier: 12.4.4.7.2
Parent bin: Chromatin organisation > nucleosome remodeling > SWR1 chromatin remodeling complex > SWR1/NuA4-complexes shared module

Genes assigned to this bin (2):
- TRIDC7AG008750
- TRIDC4AG061240
